# Pentose phosphate pathway - Leifsonia sp. PS1209
KEGG pathway leif00030
Organism: Leifsonia sp. PS1209 (Prokaryotes > Bacteria > Actinomycetota > Leifsonia)
The steps and any description are KEGG's general ones. This genome's genes are matched to them by orthology.
Class: Metabolism > Carbohydrate metabolism

The pentose phosphate pathway is a process of glucose turnover that produces NADPH as reducing equivalents and pentoses as essential parts of nucleotides. There are two different phases in the pathway. One is irreversible oxidative phase in which glucose-6P is converted to ribulose-5P by oxidative decarboxylation, and NADPH is generated. The other is reversible non-oxidative phase in which phosphorylated sugars are interconverted to generate xylulose-5P, ribulose-5P, and ribose-5P. Phosphoribosyl pyrophosphate (PRPP) formed from ribose-5P is an activated compound used in the biosynthesis of histidine and purine/pyrimidine nucleotides. This pathway map also shows the Entner-Doudoroff pathway where 6-P-gluconate is dehydrated and then cleaved into pyruvate and glyceraldehyde-3P.

## Pentose phosphate pathway (Pentose phosphate cycle) (module M00004, complete in this genome)
1) beta-D-Glucose 6-phosphate => D-Glucono-1,5-lactone 6-phosphate. beta-D-Glucose 6-phosphate + NADP+ <=> D-Glucono-1,5-lactone 6-phosphate + NADPH + H+ (R02736, EC 1.1.1.363, 1.1.1.49). Catalysed by glucose-6-phosphate 1-dehydrogenase: HF024_07960, HF024_10355. Alternatively: beta-D-Glucose 6-phosphate + NAD+ <=> D-Glucono-1,5-lactone 6-phosphate + NADH + H+ (R10907, EC 1.1.1.363). Catalysed by glucose-6-phosphate 1-dehydrogenase: HF024_07960, HF024_10355.
2) D-Glucono-1,5-lactone 6-phosphate => 6-Phospho-D-gluconate. D-Glucono-1,5-lactone 6-phosphate + H2O <=> 6-Phospho-D-gluconate (R02035, EC 3.1.1.31). Catalysed by 6-phosphogluconolactonase: pgl (HF024_10365); 6-phosphogluconolactonase: HF024_00860.
3) 6-Phospho-D-gluconate => D-Ribulose 5-phosphate. 6-Phospho-D-gluconate + NADP+ <=> D-Ribulose 5-phosphate + CO2 + NADPH + H+ (R01528, EC 1.1.1.44). Catalysed by 6-phosphogluconate dehydrogenase: gnd (HF024_00015), gndA (HF024_12840). Alternatively: 6-Phospho-D-gluconate + NAD+ <=> D-Ribulose 5-phosphate + CO2 + NADH + H+ (R10221, EC 1.1.1.343). Catalysed by 6-phosphogluconate dehydrogenase: gnd, gndA.
4) D-Ribulose 5-phosphate <=> D-Xylulose 5-phosphate (R01529, EC 5.1.3.1). Catalysed by ribulose-phosphate 3-epimerase: rpe (HF024_10725).
5) From the product of step 3: D-Ribulose 5-phosphate <=> D-Ribose 5-phosphate. D-Ribose 5-phosphate <=> D-Ribulose 5-phosphate (R01056, EC 5.3.1.6). Catalysed by ribose 5-phosphate isomerase B: HF024_07190, HF024_08990.
6) D-Ribose 5-phosphate + D-Xylulose 5-phosphate <=> Sedoheptulose 7-phosphate + D-Glyceraldehyde 3-phosphate. Sedoheptulose 7-phosphate + D-Glyceraldehyde 3-phosphate <=> D-Ribose 5-phosphate + D-Xylulose 5-phosphate (R01641, EC 2.2.1.1). Catalysed by transketolase: HF024_10340.
7) Sedoheptulose 7-phosphate + D-Glyceraldehyde 3-phosphate <=> D-Erythrose 4-phosphate + D-Fructose 6-phosphate (R08575, EC 2.2.1.2). Catalysed by transaldolase: tal (HF024_10345).
8) D-Erythrose 4-phosphate + D-Xylulose 5-phosphate <=> D-Fructose 6-phosphate + D-Glyceraldehyde 3-phosphate. D-Fructose 6-phosphate + D-Glyceraldehyde 3-phosphate <=> D-Erythrose 4-phosphate + D-Xylulose 5-phosphate (R01067, EC 2.2.1.1). Catalysed by transketolase: HF024_10340.
9) D-Fructose 6-phosphate <=> alpha-D-Glucose 6-phosphate. alpha-D-Glucose 6-phosphate <=> D-Fructose 6-phosphate (R13199, EC 5.3.1.9). Catalysed by glucose-6-phosphate isomerase: HF024_10350.
10) alpha-D-Glucose 6-phosphate <=> beta-D-Glucose 6-phosphate (R02739, EC 5.3.1.9). Catalysed by glucose-6-phosphate isomerase: HF024_10350.

## Formaldehyde assimilation, ribulose monophosphate pathway (module M00345, partly present)
1) D-Ribulose 5-phosphate + Formaldehyde <=> D-arabino-Hex-3-ulose 6-phosphate. Reaction R05338. No gene is listed for this step.
2) D-arabino-Hex-3-ulose 6-phosphate <=> D-Fructose 6-phosphate. Reaction R05339. No gene is listed for this step.
3) D-Fructose 6-phosphate => D-Fructose 1,6-bisphosphate. ATP + D-Fructose 6-phosphate <=> ADP + D-Fructose 1,6-bisphosphate (R00756, EC 2.7.1.11). Catalysed by ATP-dependent phosphofructokinase / diphosphate-dependent phosphofructokinase: HF024_07035.
4) D-Fructose 1,6-bisphosphate <=> D-Glyceraldehyde 3-phosphate. D-Fructose 1,6-bisphosphate <=> Glycerone phosphate + D-Glyceraldehyde 3-phosphate (R01068, EC 4.1.2.13). Catalysed by fructose-bisphosphate aldolase, class II: fbaA (HF024_12505), HF024_14300.

## Further reactions
- 2-Dehydro-3-deoxy-6-phospho-D-gluconate <=> D-Glyceraldehyde 3-phosphate + Pyruvate (R05605, EC 4.1.2.14). Catalysed by 2-dehydro-3-deoxyphosphogluconate aldolase / (4S)-4-hydroxy-2-oxoglutarate aldolase: HF024_00790.
- D-Ribose 5-phosphate <=> 5-Phospho-alpha-D-ribose 1-diphosphate. ATP + D-Ribose 5-phosphate <=> AMP + 5-Phospho-alpha-D-ribose 1-diphosphate (R01049, EC 2.7.6.1). Catalysed by ribose-phosphate pyrophosphokinase: HF024_12850.
- 2-Dehydro-3-deoxy-D-gluconate => 2-Dehydro-3-deoxy-6-phospho-D-gluconate. ATP + 2-Dehydro-3-deoxy-D-gluconate <=> ADP + 2-Dehydro-3-deoxy-6-phospho-D-gluconate (R01541, EC 2.7.1.45). Catalysed by 2-dehydro-3-deoxygluconokinase: HF024_00780.
- D-Xylulose 5-phosphate => D-Glyceraldehyde 3-phosphate. D-Xylulose 5-phosphate + Orthophosphate <=> Acetyl phosphate + D-Glyceraldehyde 3-phosphate + H2O (R01621, EC 4.1.2.9). Catalysed by xylulose-5-phosphate/fructose-6-phosphate phosphoketolase: HF024_10565.
- D-Fructose 6-phosphate <=> D-Fructose 1,6-bisphosphate. Diphosphate + D-Fructose 6-phosphate <=> Orthophosphate + D-Fructose 1,6-bisphosphate (R00764, EC 2.7.1.90). Catalysed by ATP-dependent phosphofructokinase / diphosphate-dependent phosphofructokinase: HF024_07035.
- D-Fructose 1,6-bisphosphate => D-Fructose 6-phosphate. D-Fructose 1,6-bisphosphate + H2O <=> D-Fructose 6-phosphate + Orthophosphate (R00762, EC 3.1.3.11). Catalysed by fructose-1,6-bisphosphatase II: glpX (HF024_12500).
- alpha-D-Glucose 6-phosphate <=> beta-D-Fructose 6-phosphate (R02740, EC 5.3.1.9). Catalysed by glucose-6-phosphate isomerase: HF024_10350.
- D-Gluconic acid => 6-Phospho-D-gluconate. ATP + D-Gluconic acid <=> ADP + 6-Phospho-D-gluconate (R01737, EC 2.7.1.12). Catalysed by gluconokinase: HF024_02150.
- D-Gluconic acid => 2-Keto-D-gluconic acid. D-Gluconic acid + FAD <=> 2-Keto-D-gluconic acid + FADH2 (R01741, EC 1.1.99.3). Catalysed by gluconate 2-dehydrogenase gamma chain: HF024_04025.
- D-Ribose <=> D-Ribose 5-phosphate. ATP + D-Ribose <=> ADP + D-Ribose 5-phosphate (R01051, EC 2.7.1.15). Catalysed by ribokinase: HF024_02570, HF024_13315, HF024_17010.
- alpha-D-Ribose 1-phosphate <=> D-Ribose 5-phosphate (R01057, EC 5.4.2.2). Catalysed by phosphoglucomutase: HF024_01530.
- beta-D-Glucose <=> D-Glucono-1,5-lactone. beta-D-Glucose + NAD+ <=> D-Glucono-1,5-lactone + NADH + H+ (R01520, EC 1.1.1.47). Catalysed by glucose 1-dehydrogenase: HF024_04310.
- beta-D-Glucose <=> D-Glucono-1,5-lactone. beta-D-Glucose + NADP+ <=> D-Glucono-1,5-lactone + NADPH + H+ (R01521, EC 1.1.1.47). Catalysed by glucose 1-dehydrogenase: HF024_04310.
- 2-Deoxy-D-ribose 5-phosphate <=> D-Glyceraldehyde 3-phosphate. 2-Deoxy-D-ribose 5-phosphate <=> D-Glyceraldehyde 3-phosphate + Acetaldehyde (R01066, EC 4.1.2.4). Catalysed by deoxyribose-phosphate aldolase: deoC (HF024_02595), deoC (HF024_06960).
- Deoxyribose <=> 2-Deoxy-D-ribose 5-phosphate. 2-Deoxy-D-ribose 5-phosphate + ADP <=> Deoxyribose + ATP (R02750, EC 2.7.1.15). Catalysed by ribokinase: HF024_02570, HF024_13315, HF024_17010.

## Compounds on the reference map, across all species
Pyruvate; D-Glucose; D-Fructose 6-phosphate; D-Ribose 5-phosphate; D-Glyceraldehyde 3-phosphate; 5-Phospho-alpha-D-ribose 1-diphosphate; D-Ribose; 3-Phospho-D-glycerate; D-Glucono-1,5-lactone; D-Ribulose 5-phosphate; 2-Dehydro-3-deoxy-D-gluconate; beta-D-Glucose; D-Xylulose 5-phosphate; D-Gluconic acid; D-Glycerate; D-Erythrose 4-phosphate; 6-Phospho-D-gluconate; D-Fructose 1,6-bisphosphate; D-Glyceraldehyde; alpha-D-Ribose 1-phosphate; 2-Phospho-D-glycerate; alpha-D-Glucose 6-phosphate; 2-Deoxy-D-ribose 1-phosphate; 2-Deoxy-D-ribose 5-phosphate; D-Ribose 1,5-bisphosphate; beta-D-Glucose 6-phosphate; D-Ribulose 1,5-bisphosphate; 6-Phospho-2-dehydro-D-gluconate; D-Glucono-1,5-lactone 6-phosphate; Deoxyribose; Sedoheptulose; 2-Amino-2-deoxy-D-gluconate; 2-Dehydro-3-deoxy-6-phospho-D-gluconate; Sedoheptulose 7-phosphate; D-arabino-Hex-3-ulose 6-phosphate; 2-Keto-D-gluconic acid; D-Glucosaminate-6-phosphate

## Modules complete in this genome
- Pentose phosphate pathway (Pentose phosphate cycle) (M00004)
- PRPP biosynthesis, ribose-5P => PRPP (M00005)
- Pentose phosphate pathway, oxidative phase, glucose-6P => ribulose-5P (M00006)
- Pentose phosphate pathway, non-oxidative phase, fructose-6P => ribose-5P (M00007)

## Related pathways
- Glycolysis / Gluconeogenesis; Pentose and glucuronate interconversions; Galactose metabolism; Purine metabolism; Pyrimidine metabolism; Histidine metabolism; Glyoxylate and dicarboxylate metabolism; Vitamin B6 metabolism
